Thiamine biosynthesis in Desulfobulbus oralis HOT041ORNL

Genome GCF_002952055.1 (Thermodesulfobacteriota); 6 of 11 orthologous groups present.

- ThiC, 4-amino-2-methyl-5-hydroxymethylpyrimidine (HMP) synthase ThiC (COG0422; EC 4.1.99.17): CAY53_RS03875 (WP_245874874.1, 426 aa)
- ThiD, Hydroxymethylpyrimidine/phosphomethylpyrimidine kinase (COG0351; EC 2.7.1.49;EC 2.7.4.7): CAY53_RS07850 (WP_104936645.1, 278 aa)
- ThiE, Thiamine monophosphate synthase (COG0352; EC 2.5.1.3): CAY53_RS03870 (WP_104936018.1, 210 aa)
- ThiH, 2-iminoacetate synthase ThiH (COG1060; EC 4.1.99.19): CAY53_RS06295 (WP_104936408.1, 365 aa), CAY53_RS06300 (WP_104936409.1, 353 aa)
- ThiL, Thiamine monophosphate kinase (COG0611; EC 2.7.4.16): CAY53_RS00455 (WP_104935468.1, 330 aa)
- ThiM, Hydroxyethylthiazole kinase (COG2145; EC 2.7.1.50): CAY53_RS08805 (WP_104936795.1, 277 aa)
Not found in this genome: ThiS (COG2104), ThiI (COG0301), ThiG (COG2022), ThiN (COG1564), ThiR (COG1992)
